Xylene degradation - Stutzerimonas decontaminans
KEGG pathway pstu00622
Organism: Stutzerimonas decontaminans (Prokaryotes > Bacteria > other Gammaproteobacteria > Stutzerimonas)
Derived from the reference map by orthology, which does not show that the pathway is active here.
Class: Metabolism > Xenobiotics biodegradation and metabolism

[Catechol meta-cleavage, catechol => acetyl-CoA / 4-methylcatechol => propanoyl-CoA (module M00569, complete in this genome)]
1. Catechol => 2-Hydroxymuconate semialdehyde. Catechol + Oxygen <=> 2-Hydroxymuconate semialdehyde (R00816, EC 1.13.11.2). Catalysed by catechol 2,3-dioxygenase: UIB01_22725.
2. 2-Hydroxymuconate semialdehyde => 2-Hydroxymuconate. 2-Hydroxymuconate semialdehyde + NAD+ + H2O <=> 2-Hydroxymuconate + NADH + H+ (R02762, EC 1.2.1.85). Catalysed by aminomuconate-semialdehyde/2-hydroxymuconate-6-semialdehyde dehydrogenase: UIB01_22730.
3. 2-Hydroxymuconate <=> gamma-Oxalocrotonate (R03966, EC 5.3.2.6). Catalysed by 4-oxalocrotonate tautomerase: UIB01_22760.
4. gamma-Oxalocrotonate => 2-Hydroxy-2,4-pentadienoate. gamma-Oxalocrotonate <=> 2-Hydroxy-2,4-pentadienoate + CO2 (R02602, EC 4.1.1.77). Catalysed by 2-oxo-3-hexenedioate decarboxylase: UIB01_22755.
* Alternative to steps 2-4: 2-Hydroxymuconate semialdehyde => 2-Hydroxy-2,4-pentadienoate. 2-Hydroxy-2,4-pentadienoate + Formate <=> 2-Hydroxymuconate semialdehyde + H2O (R02604, EC 3.7.1.9). Catalysed by 2-hydroxymuconate-semialdehyde hydrolase: UIB01_22735.
5. 2-Hydroxy-2,4-pentadienoate => 4-Hydroxy-2-oxopentanoate. 2-Hydroxy-2,4-pentadienoate + H2O <=> 4-Hydroxy-2-oxopentanoate (R02601, EC 4.2.1.80). Catalysed by 2-oxopent-4-enoate/cis-2-oxohex-4-enoate hydratase: UIB01_22740.
6. 4-Hydroxy-2-oxopentanoate => Pyruvate + Acetaldehyde. Acetaldehyde + Pyruvate <=> 4-Hydroxy-2-oxopentanoate (R00750, EC 4.1.3.39). Catalysed by 4-hydroxy-2-oxovalerate/4-hydroxy-2-oxohexanoate aldolase: UIB01_22750.
7. Acetaldehyde <=> Acetyl-CoA. Acetaldehyde + CoA + NAD+ <=> Acetyl-CoA + NADH + H+ (R00228, EC 1.2.1.10). Catalysed by acetaldehyde/propanal dehydrogenase: UIB01_22745.
8. New starting compound: 4-Methylcatechol => 2-Hydroxy-5-methyl-cis,cis-muconic semialdehyde. 4-Methylcatechol + Oxygen <=> 2-Hydroxy-5-methyl-cis,cis-muconic semialdehyde (R05295, EC 1.13.11.2). Catalysed by catechol 2,3-dioxygenase: UIB01_22725.
9. 2-Hydroxy-5-methyl-cis,cis-muconic semialdehyde => 2-Hydroxy-5-methyl-cis,cis-muconate. 2-Hydroxy-5-methyl-cis,cis-muconic semialdehyde + NAD+ + H2O <=> 2-Hydroxy-5-methyl-cis,cis-muconate + NADH + H+ (R05353, EC 1.2.1.85). Catalysed by aminomuconate-semialdehyde/2-hydroxymuconate-6-semialdehyde dehydrogenase: UIB01_22730.
10. 2-Hydroxy-5-methyl-cis,cis-muconate <=> 2-Oxo-5-methyl-cis-muconate (R05389, EC 5.3.2.6). Catalysed by 4-oxalocrotonate tautomerase: UIB01_22760.
11. 2-Oxo-5-methyl-cis-muconate => 2-Hydroxy-cis-hex-2,4-dienoate. 2-Oxo-5-methyl-cis-muconate <=> 2-Hydroxy-cis-hex-2,4-dienoate + CO2 (R05374, EC 4.1.1.77). Catalysed by 2-oxo-3-hexenedioate decarboxylase: UIB01_22755.
* Alternative to steps 9-11: 2-Hydroxy-5-methyl-cis,cis-muconic semialdehyde => 2-Hydroxy-cis-hex-2,4-dienoate. 2-Hydroxy-5-methyl-cis,cis-muconic semialdehyde + H2O <=> Formate + 2-Hydroxy-cis-hex-2,4-dienoate (R05865, EC 3.7.1.9). Catalysed by 2-hydroxymuconate-semialdehyde hydrolase: UIB01_22735.
12. 2-Hydroxy-cis-hex-2,4-dienoate => 4-Hydroxy-2-oxohexanoic acid. 2-Hydroxy-cis-hex-2,4-dienoate + H2O <=> 4-Hydroxy-2-oxohexanoic acid (R05864, EC 4.2.1.132). Catalysed by 2-oxopent-4-enoate/cis-2-oxohex-4-enoate hydratase: UIB01_22740.
13. 4-Hydroxy-2-oxohexanoic acid => Pyruvate + Propanal. Propanal + Pyruvate <=> 4-Hydroxy-2-oxohexanoic acid (R05298, EC 4.1.3.43). Catalysed by 4-hydroxy-2-oxovalerate/4-hydroxy-2-oxohexanoate aldolase: UIB01_22750.
14. Propanal <=> Propanoyl-CoA. Propanal + NAD+ + CoA <=> Propanoyl-CoA + NADH + H+ (R09097, EC 1.2.1.87). Catalysed by acetaldehyde/propanal dehydrogenase: UIB01_22745.

[Benzoate degradation, benzoate => catechol / methylbenzoate => methylcatechol (module M00551, complete in this genome)]
1. Benzoate => (1R,6S)-1,6-Dihydroxycyclohexa-2,4-diene-1-carboxylate. Benzoate + NADH + H+ + Oxygen <=> (1R,6S)-1,6-Dihydroxycyclohexa-2,4-diene-1-carboxylate + NAD+ (R05621, EC 1.14.12.10). Catalysed by benzoate/toluate 1,2-dioxygenase subunit alpha: UIB01_13645; benzoate/toluate 1,2-dioxygenase subunit beta: UIB01_13640; benzoate/toluate 1,2-dioxygenase reductase component: UIB01_13635.
2. (1R,6S)-1,6-Dihydroxycyclohexa-2,4-diene-1-carboxylate => Catechol. (1R,6S)-1,6-Dihydroxycyclohexa-2,4-diene-1-carboxylate + NAD+ <=> Catechol + NADH + CO2 + H+ (R00813, EC 1.3.1.25). Catalysed by dihydroxycyclohexadiene carboxylate dehydrogenase: benD (UIB01_13630).
3. New starting compound: Toluate => cis-1,2-Dihydroxy-4-methylcyclohexa-3,5-diene-1-carboxylate. Toluate + Oxygen + NADH + H+ <=> cis-1,2-Dihydroxy-4-methylcyclohexa-3,5-diene-1-carboxylate + NAD+ (R05290, EC 1.14.12.-). Catalysed by benzoate/toluate 1,2-dioxygenase subunit alpha: UIB01_13645; benzoate/toluate 1,2-dioxygenase subunit beta: UIB01_13640; benzoate/toluate 1,2-dioxygenase reductase component: UIB01_13635.
4. cis-1,2-Dihydroxy-4-methylcyclohexa-3,5-diene-1-carboxylate => 4-Methylcatechol. cis-1,2-Dihydroxy-4-methylcyclohexa-3,5-diene-1-carboxylate + NAD+ <=> 4-Methylcatechol + CO2 + NADH + H+ (R05292, EC 1.3.1.67). Catalysed by dihydroxycyclohexadiene carboxylate dehydrogenase: benD.
5. New starting compound: o-Toluate => 1,2-Dihydroxy-6-methylcyclohexa-3,5-dienecarboxylate. o-Toluate + Oxygen + NADH + H+ <=> 1,2-Dihydroxy-6-methylcyclohexa-3,5-dienecarboxylate + NAD+ (R05428, EC 1.14.12.-). Catalysed by benzoate/toluate 1,2-dioxygenase subunit alpha: UIB01_13645; benzoate/toluate 1,2-dioxygenase subunit beta: UIB01_13640; benzoate/toluate 1,2-dioxygenase reductase component: UIB01_13635.
6. 1,2-Dihydroxy-6-methylcyclohexa-3,5-dienecarboxylate => 2,3-Dihydroxytoluene. 1,2-Dihydroxy-6-methylcyclohexa-3,5-dienecarboxylate + NAD+ <=> 2,3-Dihydroxytoluene + NADH + CO2 + H+ (R05314, EC 1.3.1.68). Catalysed by dihydroxycyclohexadiene carboxylate dehydrogenase: benD.
7. New starting compound: m-Methylbenzoate => 1,6-Dihydroxy-5-methylcyclohexa-2,4-dienecarboxylate. m-Methylbenzoate + NADH + Oxygen + H+ <=> 1,6-Dihydroxy-5-methylcyclohexa-2,4-dienecarboxylate + NAD+ (R05665, EC 1.14.12.-). Catalysed by benzoate/toluate 1,2-dioxygenase subunit alpha: UIB01_13645; benzoate/toluate 1,2-dioxygenase subunit beta: UIB01_13640; benzoate/toluate 1,2-dioxygenase reductase component: UIB01_13635.
8. 1,6-Dihydroxy-5-methylcyclohexa-2,4-dienecarboxylate => 2,3-Dihydroxytoluene. 1,6-Dihydroxy-5-methylcyclohexa-2,4-dienecarboxylate + NAD+ <=> 2,3-Dihydroxytoluene + CO2 + NADH + H+ (R05309, EC 1.3.1.-). Catalysed by dihydroxycyclohexadiene carboxylate dehydrogenase: benD.

[Further reactions]
* Toluate => cis-1,2-Dihydroxy-4-methylcyclohexa-3,5-diene-1-carboxylate. Toluate + Oxygen + NADPH + H+ <=> cis-1,2-Dihydroxy-4-methylcyclohexa-3,5-diene-1-carboxylate + NADP+ (R05291, EC 1.14.12.-). Catalysed by benzoate/toluate 1,2-dioxygenase subunit alpha: UIB01_13645; benzoate/toluate 1,2-dioxygenase subunit beta: UIB01_13640; benzoate/toluate 1,2-dioxygenase reductase component: UIB01_13635.
* cis-1,2-Dihydroxy-4-methylcyclohexa-3,5-diene-1-carboxylate => 4-Methylcatechol. cis-1,2-Dihydroxy-4-methylcyclohexa-3,5-diene-1-carboxylate + NADP+ <=> 4-Methylcatechol + CO2 + NADPH + H+ (R05293, EC 1.3.1.67). Catalysed by dihydroxycyclohexadiene carboxylate dehydrogenase: benD.
* 2,3-Dihydroxytoluene => 2-Hydroxy-6-keto-2,4-heptadienoate. 2,3-Dihydroxytoluene + Oxygen <=> 2-Hydroxy-6-keto-2,4-heptadienoate (R04089, EC 1.13.11.2). Catalysed by catechol 2,3-dioxygenase: UIB01_22725.

[Modules complete in this genome]
* Benzoate degradation, benzoate => catechol / methylbenzoate => methylcatechol (M00551)
* Catechol meta-cleavage, catechol => acetyl-CoA / 4-methylcatechol => propanoyl-CoA (M00569)
